L-rhamnose degradation in Sodalis ligni

Class: Carbohydrate degradation. Proteins placed by automatic annotation (unreviewed entries).

Sub-pathway: glycerone phosphate from L-rhamnose
Step 1 of 3: L-rhamnose isomerase (EC 5.3.1.14). Genes: rhaA (EZJ58_2745, A0A4R1NB07), rhaA (EZJ58_4143, A0A4R1NJ31)
  L-rhamnopyranose = L-rhamnulose [RHEA:23160]
Step 2 of 3: rhamnulokinase (EC 2.7.1.5). Genes: rhaB (EZJ58_4142, A0A4R1NNM2)
  L-rhamnulose + ATP = L-rhamnulose 1-phosphate + ADP + H(+) [RHEA:20117]
Step 3 of 3: rhamnulose-1-phosphate aldolase (EC 4.1.2.19). Genes: rhaD (EZJ58_2744, A0A4R1NB13)
  L-rhamnulose 1-phosphate = (S)-lactaldehyde + dihydroxyacetone phosphate [RHEA:19689]
